Organism: Longimonas halophila. Proteins placed by automatic annotation (unreviewed entries).

Member: thymidylate synthase (EC 2.1.1.45). Genes: thyA (CRI93_07370, A0A2H3NT00)
  dUMP + (6R)-5,10-methylene-5,6,7,8-tetrahydrofolate = 7,8-dihydrofolate + dTMP [RHEA:12104]

Pathway: dTTP biosynthesis (pyrimidine metabolism) in Longimonas halophila.
